UDP-N-acetyl-alpha-D-glucosamine biosynthesis in Flavimobilis soli

Class: Nucleotide-sugar biosynthesis. Proteins placed by automatic annotation (unreviewed entries).

Sub-pathway: UDP-N-acetyl-alpha-D-glucosamine from N-acetyl-alpha-D-glucosamine 1-phosphate
Step 1 of 1: UDP-N-acetylglucosamine diphosphorylase (EC 2.7.7.23); glucosamine-1-phosphate N-acetyltransferase (EC 2.3.1.157). Genes: glmU (ATL41_2262, A0A2A9EFV2)
  N-acetyl-alpha-D-glucosamine 1-phosphate + UTP + H(+) = UDP-N-acetyl-alpha-D-glucosamine + diphosphate [RHEA:13509]
  alpha-D-glucosamine 1-phosphate + acetyl-CoA = N-acetyl-alpha-D-glucosamine 1-phosphate + CoA + H(+) [RHEA:13725]
